Organism: Spinacia oleracea
Source: PlantRegMap (part 3 of 3)
Method: promoter scan with the factor's binding motif, no further support

Genes with the motif in their promoter, continued:
Sp_149850_qotm, Sp_149860_xshn, Sp_149910_ejzk, Sp_149960_ritg, Sp_149980_omsg, Sp_150010_ynxn, Sp_150020_pmzx, Sp_150030_figq, Sp_150070_enwy, Sp_150100_jjou, Sp_150170_oscx, Sp_150220_gpru, Sp_150310_hitq, Sp_150311z5915, Sp_150381z5919, Sp_150480_sirr, Sp_150580_fnkh, Sp_150680_kqch, Sp_150780_ptsm, Sp_150781z5931, Sp_150800_wxqz, Sp_150820_gjtj, Sp_150900_ytip, Sp_150960_hyxf, Sp_151020_hrad,
Sp_151031z5939, Sp_151060_eehz, Sp_151100_nsgg, Sp_151130_oaky, Sp_151210_auyh, Sp_151290_rcxy, Sp_151340_smoh, Sp_151341z5953, Sp_151400_rrfk, Sp_151420_ddwq, Sp_151510_jeyc, Sp_151620_gzig, Sp_151671z5968, Sp_151700_phuf, Sp_151701z5970, Sp_151730_frcc, Sp_151760_yzsq, Sp_151780_npms, Sp_151861z5993, Sp_151880_payx, Sp_151890_yiuc, Sp_151900_xqch, Sp_151930_cxhe, Sp_152000_dmwu, Sp_152060_jwpy,
Sp_152070_hdcz, Sp_152130_maco, Sp_152150_qxwg, Sp_152310_iezi, Sp_152350_imry, Sp_152351z6012, Sp_152370_yckw, Sp_152421z6017, Sp_152570_trzn, Sp_152590_mfcu, Sp_152600_coqp, Sp_152650_ttqg, Sp_152671z6022, Sp_152681z6024, Sp_152720_zmkk, Sp_152740_iiuw, Sp_152800_ucqn, Sp_152830_nwyi, Sp_152870_dgxh, Sp_152930_mcgx, Sp_152941z6036, Sp_153000_iemq, Sp_153050_wqjx, Sp_153110_xgug, Sp_153130_ofuz,
Sp_153160_pxhz, Sp_153370_kfez, Sp_153440_kdst, Sp_153560_gzum, Sp_153580_pjej, Sp_153650_accp, Sp_153660_ykfy, Sp_153751z6070, Sp_153751z6071, Sp_153770_rpfo, Sp_153780_psuy, Sp_153810_frfm, Sp_153820_dqrm, Sp_153870_ndes, Sp_153890_npks, Sp_153930_gguc, Sp_154000_fdzw, Sp_154130_ptoj, Sp_154131z6095, Sp_154180_yrwi, Sp_154181z6100, Sp_154190_oini, Sp_154231z6103, Sp_154250_sidm, Sp_154280_nkgu,
Sp_154310_qdto, Sp_154380_osza, Sp_154390_jutx, Sp_154401z6112, Sp_154520_ewdr, Sp_154680_gsjt, Sp_154700_nutu, Sp_154750_xahi, Sp_154770_owzx, Sp_154830_pxgh, Sp_154841z6125, Sp_154841z6126, Sp_154900_ncwg, Sp_155000_eooz, Sp_155020_aexm, Sp_155030_chst, Sp_155090_exzk, Sp_155100_myou, Sp_155130_gcco, Sp_155131z6181, Sp_155140_xpwe, Sp_155150_neis, Sp_155160_hdgf, Sp_155170_ikqn, Sp_155320_exug,
Sp_155331z6195, Sp_155340_jdzm, Sp_155370_zhdx, Sp_155371z6199, Sp_155371z6200, Sp_155400_huch, Sp_155450_oaoi, Sp_155460_tpzf, Sp_155490_mgys, Sp_155510_qgwp, Sp_155550_xfdr, Sp_155561z6205, Sp_155580_nawq, Sp_155610_ujcg, Sp_155630_zftr, Sp_155650_djqj, Sp_155660_txed, Sp_155730_itzi, Sp_155760_pggp, Sp_155830_fexw, Sp_155890_jitd, Sp_155900_raok, Sp_156100_uerf, Sp_156101z6254, Sp_156140_eqhq,
Sp_156260_ykhw, Sp_156290_ejss, Sp_156310_txdq, Sp_156350_gpxp, Sp_156370_esoo, Sp_156401z6286, Sp_156420_nqee, Sp_156460_qsmx, Sp_156510_gjyn, Sp_156590_wzzj, Sp_156600_mzed, Sp_156770_texc, Sp_156850_htiq, Sp_156880_nwey, Sp_156901z6306, Sp_156910_quwj, Sp_156940_hirn, Sp_156970_emnh, Sp_157011z6313, Sp_157050_pmrz, Sp_157051z6316, Sp_157080_gupy, Sp_157240_ixnx, Sp_157361z6358, Sp_157361z6359,
Sp_157390_gcto, Sp_157400_aqja, Sp_157440_xhsz, Sp_157470_zunn, Sp_157480_eiyp, Sp_157520_qicq, Sp_157650_duxm, Sp_157710_hsgt, Sp_157740_wtoo, Sp_157770_zyeh, Sp_157820_iamy, Sp_157870_nzwt, Sp_157880_duri, Sp_157890_zgiu, Sp_157940_acdw, Sp_158000_shpz, Sp_158020_takp, Sp_158021z6428, Sp_158040_zgyx, Sp_158050_iyof, Sp_158110_cxfz, Sp_158120_mqna, Sp_158150_yjnh, Sp_158240_otnc, Sp_158270_kocq,
Sp_158281z6435, Sp_158310_zffm, Sp_158311z6438, Sp_158410_ckcj, Sp_158430_sxto, Sp_158450_kqup, Sp_158470_ayrd, Sp_158600_thpe, Sp_158640_wsok, Sp_158650_pwzk, Sp_158700_rkcu, Sp_158770_ugje, Sp_158880_mnyn, Sp_158920_xttu, Sp_158930_cari, Sp_158950_keot, Sp_158951z6515, Sp_159060_uwpa, Sp_159070_xmee, Sp_159080_hpfh, Sp_159110_dayj, Sp_159200_hqts, Sp_159381z6535, Sp_159440_mytr, Sp_159460_mhwo,
Sp_159481z6537, Sp_159580_xikd, Sp_159610_ppdi, Sp_159620_quix, Sp_159630_idta, Sp_159640_wjpu, Sp_159641z6549, Sp_159660_mxyn, Sp_159700_wtzi, Sp_159730_ctoy, Sp_159760_yzzj, Sp_159770_euox, Sp_159810_nekk, Sp_159920_dhsn, Sp_159960_fdyj, Sp_160001z6571, Sp_160010_fmmg, Sp_160030_noeh, Sp_160090_wfni, Sp_160140_egdw, Sp_160161z6585, Sp_160260_cegg, Sp_160270_xkmw, Sp_160300_auan, Sp_160341z6595,
Sp_160440_ywpg, Sp_160470_gguo, Sp_160481z6605, Sp_160520_fzga, Sp_160600_gcmj, Sp_160601z6614, Sp_160621z6617, Sp_160770_xczo, Sp_160790_nihw, Sp_160800_orsp, Sp_160820_yjqt, Sp_160931z6635, Sp_160950_paof, Sp_160990_pjms, Sp_161370_jpud, Sp_161450_kufs, Sp_161530_jger, Sp_161540_noww, Sp_161560_hfos, Sp_161611z6660, Sp_161680_twzc, Sp_161690_yssc, Sp_161710_kitf, Sp_161830_mkta, Sp_161920_nzjh,
Sp_162000_idqy, Sp_162020_sigj, Sp_162130_wooi, Sp_162160_ztxp, Sp_162220_zdtr, Sp_162230_duyh, Sp_162290_zkxp, Sp_162330_ynwt, Sp_162370_wwur, Sp_162390_snqy, Sp_162410_ishd, Sp_162420_ycni, Sp_162460_epug, Sp_162470_mtzs, Sp_162540_gcze, Sp_162600_iwow, Sp_162650_drdi, Sp_162691z6705, Sp_162710_dwir, Sp_162720_thmz, Sp_162770_hxeq, Sp_162800_dgzd, Sp_162841z6713, Sp_162860_tzmn, Sp_162870_qkuu,
Sp_162900_xhtp, Sp_162941z6727, Sp_162971z6732, Sp_163070_hgtx, Sp_163101z6741, Sp_163120_ojwn, Sp_163180_onix, Sp_163300_egro, Sp_163340_tswk, Sp_163350_qyiu, Sp_163381z6751, Sp_163400_qhwu, Sp_163430_djgj, Sp_163470_nyzx, Sp_163500_yufj, Sp_163530_soak, Sp_163531z6763, Sp_163550_pjai, Sp_163580_xsox, Sp_163590_riqe, Sp_163600_zwxs, Sp_163630_qfgu, Sp_163661z6767, Sp_163661z6768, Sp_163671z6772,
Sp_163730_gruo, Sp_163741z6779, Sp_163800_muze, Sp_163890_cdky, Sp_163910_imwu, Sp_163911z6835, Sp_163950_pnsn, Sp_164011z6847, Sp_164060_uses, Sp_164070_gtnd, Sp_164110_ewxu, Sp_164150_gjgp, Sp_164160_sxzp, Sp_164200_iuiw, Sp_164241z6858, Sp_164250_sden, Sp_164340_fgrd, Sp_164350_xkps, Sp_164380_hjyw, Sp_164440_agmt, Sp_164490_rexn, Sp_164500_nmun, Sp_164560_tfzy, Sp_164590_cohk, Sp_164610_dect,
Sp_164640_kiqi, Sp_164670_hdau, Sp_164710_asrp, Sp_164740_shaj, Sp_164750_cxus, Sp_164801z7091, Sp_164811z7133, Sp_164991z7143, Sp_165061z7148, Sp_165100_wpys, Sp_165200_dsts, Sp_165240_uiyt, Sp_165330_qted, Sp_165340_rkso, Sp_165360_pyos, Sp_165370_eypy, Sp_165400_ifsg, Sp_165430_rmjp, Sp_165500_yzeu, Sp_165580_ugqd, Sp_165590_jids, Sp_165591z7174, Sp_165600_ktsk, Sp_165640_huhp, Sp_165690_pgjm,
Sp_165730_ghjf, Sp_165780_qjjj, Sp_165870_rfnd, Sp_165931z7226, Sp_165970_gmdm, Sp_166020_iiem, Sp_166021z7231, Sp_166041z7232, Sp_166060_fheg, Sp_166080_roit, Sp_166090_rxhw, Sp_166100_ixnc, Sp_166120_gznx, Sp_166190_ogsf, Sp_166210_wkat, Sp_166250_ynwy, Sp_166260_yaki, Sp_166280_kqps, Sp_166290_yrrd, Sp_166390_ekgm, Sp_166391z7263, Sp_166400_jcsd, Sp_166590_nhew, Sp_166700_qmuh, Sp_166830_tofk,
Sp_166831z7282, Sp_166860_uhpe, Sp_166890_warc, Sp_166960_zqap, Sp_167050_itoo, Sp_167080_rfda, Sp_167150_njcj, Sp_167161z7297, Sp_167170_rnng, Sp_167261z7301, Sp_167360_rkor, Sp_167390_afry, Sp_167430_cerj, Sp_167470_dwzk, Sp_167600_ihuc, Sp_167610_zhde, Sp_167640_jero, Sp_167660_afsd, Sp_167690_owpf, Sp_167760_xauk, Sp_167830_phfk, Sp_167860_ewrm, Sp_167910_yuws, Sp_168070_wemo, Sp_168080_wtoh,
Sp_168150_xqzq, Sp_168160_ucqj, Sp_168240_fyem, Sp_168270_dstp, Sp_168290_rquf, Sp_168360_adzm, Sp_168420_jnjr, Sp_168440_ykgt, Sp_168470_ksic, Sp_168480_jwzx, Sp_168520_yjgq, Sp_168610_ynpz, Sp_168640_mzox, Sp_168670_scyq, Sp_168700_yods, Sp_168741z7405, Sp_168770_mkge, Sp_168830_amhd, Sp_169070_sgxt, Sp_169120_oupg, Sp_169140_kutc, Sp_169181z7419, Sp_169220_mjrh, Sp_169350_osxp, Sp_169371z7426,
Sp_169381z7427, Sp_169430_giut, Sp_169460_erzt, Sp_169600_ytdn, Sp_169741z7447, Sp_169791z7455, Sp_169791z7456, Sp_169820_qrsr, Sp_170090_gcqt, Sp_170110_gtzy, Sp_170161z7476, Sp_170190_yhxp, Sp_170230_kwwd, Sp_170240_yceq, Sp_170400_umth, Sp_170410_zqzg, Sp_170411z7481, Sp_170460_fgfy, Sp_170491z7489, Sp_170580_hwdp, Sp_170590_pngd, Sp_170660_deur, Sp_170670_nzcs, Sp_170680_hsig, Sp_170761z7496,
Sp_170770_tdhd, Sp_170870_apfp, Sp_170880_jzno, Sp_170910_dftz, Sp_170980_uajq, Sp_171050_spia, Sp_171060_mnxd, Sp_171121z7511, Sp_171150_zken, Sp_171200_eqak, Sp_171220_jcia, Sp_171221z7517, Sp_171260_dpfy, Sp_171291z7529, Sp_171310_yiue, Sp_171380_yeqe, Sp_171400_xwyc, Sp_171440_eirq, Sp_171510_emye, Sp_171600_rigj, Sp_171620_zekg, Sp_171660_xckg, Sp_171700_xfph, Sp_171730_eonx, Sp_171781z7667,
Sp_171810_ryqk, Sp_171821z7680, Sp_171870_tdzk, Sp_171890_xdjm, Sp_171900_hwmm, Sp_171941z7682, Sp_171991z7686, Sp_172070_qiqr, Sp_172090_insd, Sp_172130_mkfj, Sp_172140_itqn, Sp_172160_xqwu, Sp_172210_unfm, Sp_172370_mrwj, Sp_172410_scfy, Sp_172430_srfh, Sp_172440_dmja, Sp_172510_jfjj, Sp_172590_ipqq, Sp_172651z7729, Sp_172690_nuic, Sp_172730_nqsr, Sp_172750_ooff, Sp_172760_fgns, Sp_172830_pxsr,
Sp_172880_dewq, Sp_172940_kgac, Sp_172960_rzse, Sp_173050_wjmo, Sp_173080_otka, Sp_173140_hyqm, Sp_173190_gpjd, Sp_173230_myur, Sp_173240_ydtd, Sp_173430_diez, Sp_173491z7782, Sp_173500_mwjo, Sp_173510_edrr, Sp_173511z7783, Sp_173650_jght, Sp_173660_qmsp, Sp_173680_pehc, Sp_173770_ztty, Sp_173840_apcs, Sp_173841z7804, Sp_173881z7806, Sp_173920_hcxt, Sp_173921z7811, Sp_173921z7812, Sp_174010_tsyx,
Sp_174090_kgtk, Sp_174110_ahnz, Sp_174161z7884, Sp_174190_mins, Sp_174220_zhys, Sp_174250_gwpk, Sp_174280_sgry, Sp_174320_omwa, Sp_174370_qftm, Sp_174380_hodg, Sp_174391z7897, Sp_174480_qcdr, Sp_174520_mhsh, Sp_174540_pitr, Sp_174550_xkie, Sp_174590_dcro, Sp_174610_hurs, Sp_174710_kszk, Sp_174790_ukxf, Sp_174870_poym, Sp_174890_kiax, Sp_174900_rzko, Sp_174920_aaje, Sp_174980_hcqh, Sp_175010_uryq,
Sp_175030_wttu, Sp_175090_cxhm, Sp_175101z7953, Sp_175140_rafr, Sp_175200_xaoz, Sp_175460_uhsk, Sp_175540_ikyg, Sp_175550_szud, Sp_175570_eauo, Sp_175600_npox, Sp_175690_ojqn, Sp_175830_yrqx, Sp_175990_shcq, Sp_176020_jgjo, Sp_176050_kyjn, Sp_176060_fuss, Sp_176080_agsi, Sp_176110_hose, Sp_176150_kwrt, Sp_176210_yqwq, Sp_176251z8030, Sp_176380_qhwr, Sp_176391z8039, Sp_176430_pfek, Sp_176470_uype,
Sp_176510_ysyo, Sp_176590_cued, Sp_176690_aofx, Sp_176710_qigk, Sp_176720_sfcm, Sp_176910_gsns, Sp_176980_usdi, Sp_177010_kyru, Sp_177090_djck, Sp_177150_awpf, Sp_177210_cfrw, Sp_177241z8073, Sp_177241z8074, Sp_177270_djfh, Sp_177360_rdfw, Sp_177410_qnxn, Sp_177490_jaok, Sp_177510_rknn, Sp_177530_yczi, Sp_177560_owst, Sp_177580_wtdp, Sp_177680_iqhe, Sp_177711z8102, Sp_177730_zafo, Sp_177760_kxsg,
Sp_177810_jajc, Sp_177820_cxwj, Sp_177840_axrt, Sp_177860_mdak, Sp_177890_fzjj, Sp_177940_sqdz, Sp_177951z8116, Sp_177960_zdgi, Sp_177980_xzqh, Sp_178000_xtsc, Sp_178020_yppy, Sp_178050_naii, Sp_178060_zjxj, Sp_178101z8130, Sp_178120_ypai, Sp_178280_kgaf, Sp_178321z8143, Sp_178330_ehmw, Sp_178390_dojw, Sp_178420_dqxt, Sp_178641z8156, Sp_178670_fpzs, Sp_178680_tiem, Sp_178711z8162, Sp_178740_pndm,
Sp_178790_yazt, Sp_178800_iaqw, Sp_178860_kdta, Sp_178890_rcyq, Sp_178950_frua, Sp_178990_gzxp, Sp_179120_zpqn, Sp_179210_ymtm, Sp_179220_ofso, Sp_179270_hoyf, Sp_179290_zqdh, Sp_179331z8187, Sp_179411z8190, Sp_179421z8214, Sp_179450_sedf, Sp_179490_zyou, Sp_179630_tgwn, Sp_179640_qxuy, Sp_179701z8238, Sp_179720_shie, Sp_179740_xwqu, Sp_179760_dnrq, Sp_179770_pfgp, Sp_179780_fscp, Sp_179800_izar,
Sp_179840_okwt, Sp_179990_mwpz, Sp_180110_phsm, Sp_180130_wate, Sp_180200_xtyy, Sp_180250_rfny, Sp_180290_mcyc, Sp_180310_swuk, Sp_180411z8319, Sp_180450_gwuo, Sp_180470_ekwt, Sp_180530_okde, Sp_180631z8332, Sp_180641z8335, Sp_180720_eoac, Sp_180740_resy, Sp_180830_utra, Sp_180851z8391, Sp_180961z8406, Sp_180970_yprn, Sp_180990_kfon, Sp_181020_rhyf, Sp_181280_wgeg, Sp_181320_uqrf, Sp_181381z8424,
Sp_181390_moqi, Sp_181420_ispz, Sp_181430_ukog, Sp_181490_sjrr, Sp_181540_sxnh, Sp_181560_xpxz, Sp_181561z8438, Sp_181671z8448, Sp_181671z8449, Sp_181710_rmmi, Sp_181720_jhsc, Sp_181740_dirq, Sp_181750_mdym, Sp_181861z8464, Sp_181870_wmid, Sp_181921z8470, Sp_181921z8472, Sp_181921z8477, Sp_181940_ojkf, Sp_181990_prci, Sp_182010_gfjh, Sp_182040_utqw, Sp_182060_kjya, Sp_182130_aquq, Sp_182140_mqjg,
Sp_182160_cxty, Sp_182191z8523, Sp_182200_cnrn, Sp_182300_oeuq, Sp_182320_mpms, Sp_182410_yirk, Sp_182420_ijyo, Sp_182440_skty, Sp_182500_xyfi, Sp_182511z8536, Sp_182550_zhhp, Sp_182600_anuz, Sp_182680_dmom, Sp_182830_fgzg, Sp_182840_yaiw, Sp_182870_azfy, Sp_182941z8559, Sp_183010_kxey, Sp_183041z8568, Sp_183050_wnoh, Sp_183061z8569, Sp_183100_pgmz, Sp_183110_zuph, Sp_183111z8572, Sp_183121z8575,
Sp_183121z8576, Sp_183160_iifp, Sp_183181z8650, Sp_183181z8655, Sp_183181z8661, Sp_183200_uosk, Sp_183210_ghcf, Sp_183220_wctt, Sp_183250_icax, Sp_183251z8679, Sp_183320_fckd, Sp_183350_rurp, Sp_183400_uoon, Sp_183410_qjza, Sp_183480_csuf, Sp_183560_nmjz, Sp_183700_uqom, Sp_183710_tody, Sp_183760_fsoz, Sp_183780_pjfk, Sp_183790_xghm, Sp_183820_jauq, Sp_183840_quko, Sp_183841z8721, Sp_183920_waoc,
Sp_183930_zory, Sp_183950_ofot, Sp_184051z8818, Sp_184051z8819, Sp_184051z8825, Sp_184090_uxrr, Sp_184101z8832, Sp_184121z8871, Sp_184220_repq, Sp_184250_gxsp, Sp_184281z8902, Sp_184300_doas, Sp_184320_khat, Sp_184350_wkij, Sp_184370_hzxn, Sp_184460_euyc, Sp_184500_ouuk, Sp_184570_nqgn, Sp_184630_gnry, Sp_184690_wjkq, Sp_184700_pmpq, Sp_184781z8931, Sp_184800_sfxh, Sp_184801z8934, Sp_184840_tazm,
Sp_184900_gioj, Sp_184910_opyu, Sp_184930_zdwm, Sp_184970_oyfq, Sp_185020_zteh, Sp_185090_hctn, Sp_185111z8959, Sp_185140_ymjh, Sp_185260_isec, Sp_185320_dhph, Sp_185390_dzjn, Sp_185400_tchf, Sp_185410_gqhm, Sp_185430_nfux, Sp_185470_cica, Sp_185500_jfmx, Sp_185530_cuig, Sp_185531z8985, Sp_185680_rszf, Sp_185700_otft, Sp_185781z8997, Sp_185781z8999, Sp_185810_zfgz, Sp_185980_gurn, Sp_186000_mtwa,
Sp_186130_dyxo, Sp_186160_gucp, Sp_186170_offa, Sp_186181z9026, Sp_186310_tjgk, Sp_186320_tupj, Sp_186420_cwdp, Sp_186470_gumk, Sp_186480_ipmh, Sp_186531z9070, Sp_186610_iigj, Sp_186700_qcqa, Sp_186710_adfe, Sp_186720_ojha, Sp_187100_pege, Sp_187141z9136, Sp_187150_uywe, Sp_187170_zugk, Sp_187171z9137, Sp_187180_iztr, Sp_187190_khmk, Sp_187241z9146, Sp_187280_gxza, Sp_187370_zdum, Sp_187400_iziy,
Sp_187430_giqm, Sp_187601z9158, Sp_187631z9161, Sp_187760_muof, Sp_187800_tdoy, Sp_187870_osqw, Sp_187880_qjgr, Sp_187890_mrdo, Sp_187930_jpsh, Sp_188010_ehhn, Sp_188061z9244, Sp_188080_mzna, Sp_188190_kfqm, Sp_188261z9255, Sp_188460_fukf, Sp_188501z9267, Sp_188501z9269, Sp_188571z9274, Sp_188571z9275, Sp_188581z9277, Sp_188610_fhso, Sp_188720_fzed, Sp_188790_cjoi, Sp_188791z9310, Sp_188791z9311,
Sp_188791z9319, Sp_188791z9323, Sp_188830_jyfj, Sp_188890_zdjm, Sp_188940_ifnu, Sp_188950_qonj, Sp_188980_xyie, Sp_189020_mron, Sp_189030_dxuq, Sp_189081z9351, Sp_189120_hrqe, Sp_189131z9360, Sp_189240_hyqs, Sp_189241z9370, Sp_189271z9376, Sp_189301z9404, Sp_189310_yjap, Sp_189351z9405, Sp_189400_twmw, Sp_189490_uwcw, Sp_189510_dtad, Sp_189520_amde, Sp_189550_rsyj, Sp_189560_csoh, Sp_189611z9422,
Sp_189660_krei, Sp_189670_pjdr, Sp_189680_hdne, Sp_189681z9427, Sp_189690_edms, Sp_189700_ggme, Sp_189720_udfw, Sp_189731z9478, Sp_189731z9489, Sp_189731z9490, Sp_189760_jspe, Sp_189940_qnxe, Sp_189980_otiq, Sp_189990_udht, Sp_190130_yqsr, Sp_190230_hppc, Sp_190330_ymac, Sp_190400_pyjp, Sp_190450_tjmp, Sp_190461z9653, Sp_190500_ztoy, Sp_190530_yhwc, Sp_190640_wqrh, Sp_190900_qtqf, Sp_191000_htwf,
Sp_191001z9694, Sp_191080_nhpz, Sp_191100_oohe, Sp_191210_sciz, Sp_191250_sucp, Sp_191270_ikxt, Sp_191340_fasa, Sp_191350_hiuz, Sp_191370_qugu, Sp_191390_opya, Sp_191460_eqgm, Sp_191480_nnpo, Sp_191531z9735, Sp_191540_mdew, Sp_191560_ayuo, Sp_191650_wmqt, Sp_191680_zsda, Sp_191690_jjpk, Sp_191700_ukrj, Sp_191710_swdk, Sp_191730_pnay, Sp_191760_koym, Sp_191900_znfo, Sp_192020_rims, Sp_192040_qkqw,
Sp_192210_hwze, Sp_192250_ucnp, Sp_192290_wekc, Sp_192340_gzap, Sp_192370_pppg, Sp_192530_afpp, Sp_192551z9912, Sp_192591z9920, Sp_192610_mcie, Sp_192620_deqm, Sp_192700_tihk, Sp_192720_qtfp, Sp_192750_wgyn, Sp_192770_nmfi, Sp_192820_yzuj, Sp_192840_npmu, Sp_192901z9943, Sp_193000_ykoj, Sp_193030_ssdy, Sp_193031z9947, Sp_193090_uzrj, Sp_193351z9974, Sp_193371z9977, Sp_193481z9980, Sp_193481z9981,
Sp_193511z9982, Sp_193561z9984, Sp_193600_ydow, Sp_193610_umqg, Sp_193730_jdhh, Sp_193741z9992, Sp_193750_eqpx, Sp_193830_xmzm, Sp_193880_exxy, Sp_193900_snqp, Sp_193930_xqet, Sp_193940_axoc, Sp_194000_knic, Sp_194060_kwax, Sp_194200_qomt, Sp_194270_ntrx, Sp_194290_eece, Sp_194340_gnto, Sp_194341z10067, Sp_194350_nprp, Sp_194391z10071, Sp_194480_aycs, Sp_194510_tznd, Sp_194550_djpe, Sp_194560_dtxi,
Sp_194600_ssqa, Sp_194650_ftdk, Sp_194701z10098, Sp_194710_uzqd, Sp_194760_eghq, Sp_194800_wutg, Sp_194801z10127, Sp_194801z10128, Sp_194850_zcqr, Sp_194901z10154, Sp_194960_hfrm, Sp_194990_zjfn, Sp_195140_qztw, Sp_195200_yfhy, Sp_195280_tcqi, Sp_195331z10197, Sp_195450_jumn, Sp_195470_iret, Sp_195540_mqjd, Sp_195590_guyf, Sp_195660_sqhz, Sp_195670_wppw, Sp_195740_jwgd, Sp_195820_kunu, Sp_195860_qrxp,
Sp_195870_tyko, Sp_195901z10334, Sp_195980_thxf, Sp_195990_dxiq, Sp_196060_mtnk, Sp_196081z10344, Sp_196090_efek, Sp_196110_fpws, Sp_196130_wnha, Sp_196141z10349, Sp_196150_ciwa, Sp_196160_wuzy, Sp_196181z10351, Sp_196190_joau, Sp_196210_qrhc, Sp_196220_mdwg, Sp_196240_cxzp, Sp_196250_gcam, Sp_196340_ndhr, Sp_196420_gwox, Sp_196421z10365, Sp_196440_geum, Sp_196450_zgac, Sp_196480_djyn, Sp_196540_pftx,
Sp_196610_kgug, Sp_196690_cdsm, Sp_196730_izsa, Sp_196780_fijm, Sp_196821z10394, Sp_196821z10397, Sp_196970_rjcr, Sp_197070_nfyw, Sp_197090_etua, Sp_197110_enod, Sp_197361z10483, Sp_197380_ughh, Sp_197390_sacn, Sp_197411z10486, Sp_197500_npea, Sp_197520_drof, Sp_197541z10538, Sp_197590_uzkk, Sp_197610_rdnj, Sp_197660_eucd, Sp_197720_oynz, Sp_197801z10596, Sp_197801z10598, Sp_197810_urfr, Sp_197830_mhdi,
Sp_197880_ytio, Sp_197910_xwai, Sp_197931z10603, Sp_198000_xzyn, Sp_198051z10612, Sp_198060_hmzu, Sp_198180_tuce, Sp_198190_uznj, Sp_198260_xksc, Sp_198300_dutm, Sp_198350_oyim, Sp_198360_rqqd, Sp_198441z10662, Sp_198480_woas, Sp_198550_pdtg, Sp_198560_thut, Sp_198570_rgfy, Sp_198661z10683, Sp_198710_swcr, Sp_198720_xhwm, Sp_198780_srqg, Sp_198790_uzgs, Sp_198800_ewft, Sp_198830_qqgg, Sp_198880_qeqp,
Sp_198890_xshx, Sp_198940_ndyw, Sp_198960_tnjw, Sp_199030_hfxx, Sp_199031z10717, Sp_199071z10753, Sp_199080_cint, Sp_199101z10763, Sp_199120_jznw, Sp_199130_jmta, Sp_199140_gfod, Sp_199260_qsha, Sp_199280_ewrt, Sp_199360_npie, Sp_199361z10781, Sp_199371z10783, Sp_199460_xpde, Sp_199490_ehdm, Sp_199581z10829, Sp_199611z10933, Sp_199620_gixg, Sp_199621z10934, Sp_199760_mdnf, Sp_199771z10938, Sp_199931z10957,
Sp_200021z10973, Sp_200040_dnti, Sp_200120_yeti, Sp_200160_nxdy, Sp_200180_kqrg, Sp_200220_facd, Sp_200270_mpzo, Sp_200300_htps, Sp_200340_cswg, Sp_200341z10987, Sp_200460_uejs, Sp_200530_gryg, Sp_200580_mqsn, Sp_200630_cesx, Sp_200660_fcea, Sp_200681z11023, Sp_200721z11026, Sp_200870_kfyw, Sp_200911z11038, Sp_201060_soro, Sp_201150_hggu, Sp_201220_owwe, Sp_201270_ncjd, Sp_201360_tsxf, Sp_201530_comt,
Sp_201600_rnxf, Sp_201620_ycua, Sp_201640_irpk, Sp_201671z11115, Sp_201870_eqxu, Sp_201880_jsau, Sp_202240_zdqj, Sp_202270_wyyf, Sp_202310_fcai, Sp_202350_xzkt, Sp_202390_cfjq, Sp_202411z11216, Sp_202460_jmxw, Sp_202590_srrs, Sp_202600_pcxx, Sp_202610_gkiy, Sp_202621z11228, Sp_202730_niqq, Sp_202741z11236, Sp_202741z11239, Sp_202750_xnjg, Sp_202771z11241, Sp_202780_mzjw, Sp_202900_exar, Sp_202940_uode,
Sp_203030_xyfu, Sp_203040_kosu, Sp_203100_hwyn, Sp_203110_xhzq, Sp_203111z11516, Sp_203171z11526, Sp_203180_aisi, Sp_203290_wdqa, Sp_203311z11539, Sp_203351z11569, Sp_203360_nmyr, Sp_203431z11580, Sp_203450_cnya, Sp_203481z11592, Sp_203500_nkfg, Sp_203560_wjjc, Sp_203630_ydmx, Sp_203680_xein, Sp_203710_mgoq, Sp_203750_pdfh, Sp_203780_fwft, Sp_203811z11627, Sp_203990_uedr, Sp_204150_mpjm, Sp_204241z11708,
Sp_204270_ysxm, Sp_204290_twkf, Sp_204301z11712, Sp_204350_kxxj, Sp_204390_hwzh, Sp_204420_qepu, Sp_204480_fkeu, Sp_204540_nhju, Sp_204541z11786, Sp_204541z11799, Sp_204610_woxa, Sp_204700_jdps, Sp_204730_uhch, Sp_204780_ikto, Sp_204840_pjkt, Sp_204880_yfym, Sp_204940_fnmc, Sp_204990_emnw, Sp_205050_ixnw, Sp_205051z11866, Sp_205141z11892, Sp_205180_wwud, Sp_205240_mfdn, Sp_205301z11915, Sp_205310_ypjz,
Sp_205370_hreu, Sp_205540_uuwx, Sp_205550_yngr, Sp_205570_etga, Sp_205660_isxf, Sp_205731z11973, Sp_205740_iqsu, Sp_205760_yais, Sp_205850_coea, Sp_205950_pazy, Sp_206090_wnwx, Sp_206180_adhm, Sp_206241z12020, Sp_206241z12027, Sp_206241z12032, Sp_206241z12043, Sp_206241z12044, Sp_206241z12045, Sp_206241z12046, Sp_206260_iixc, Sp_206290_uafc, Sp_206310_pacy, Sp_206350_jczi, Sp_206470_xftg, Sp_206480_snnm,
Sp_206530_ouso, Sp_206551z12069, Sp_206590_hyiw, Sp_206630_dpny, Sp_206671z12078, Sp_206690_wdjr, Sp_206700_zkqr, Sp_206711z12085, Sp_206740_kamp, Sp_206800_tgxa, Sp_206930_foqc, Sp_206971z12130, Sp_207061z12135, Sp_207211z12144, Sp_207260_dadd, Sp_207290_cnxx, Sp_207330_uqez, Sp_207400_yihk, Sp_207420_nutt, Sp_207501z12181, Sp_207540_fiyf, Sp_207611z12198, Sp_207620_gnpn, Sp_207630_ucxg, Sp_207701z12223,
Sp_207760_faqq, Sp_207770_uiim, Sp_207790_xxqf, Sp_207821z12412, Sp_207920_gmzx, Sp_207970_mpqz, Sp_208031z12532, Sp_208041z12615, Sp_208041z12616, Sp_208041z12628, Sp_208041z12629, Sp_208041z12692, Sp_208051z12699, Sp_208051z12700, Sp_208071z12754, Sp_208071z12762, Sp_208071z12769, Sp_208071z12776, Sp_208071z12777, Sp_208071z12814, Sp_208071z12826, Sp_208071z12827, Sp_208071z12866, Sp_208071z12874, Sp_208071z12875,
Sp_208121z12900, Sp_208121z12907, Sp_208121z12911, Sp_208131z12917, Sp_208131z12932, Sp_208140_znrg, Sp_208151z12954, Sp_208151z12965, Sp_208151z12973, Sp_208171z12982, Sp_208171z12983, Sp_208181z12992, Sp_208181z13007, Sp_208181z13008, Sp_208181z13011, Sp_208181z13045, Sp_208181z13052, Sp_208181z13061, Sp_208191z13102, Sp_208201z13160, Sp_208201z13164, Sp_208201z13165, Sp_208201z13194, Sp_208231z13323, Sp_208231z13386,
Sp_208241z13479, Sp_208251z13505, Sp_208251z13583, Sp_208251z13594, Sp_208271z13651, Sp_208271z13654, Sp_208300_xeyp, Sp_208331z13660, Sp_208331z13676, Sp_208331z13704, Sp_208381z13785, Sp_208391z13892, Sp_208391z13894, Sp_208400_arxp, Sp_208451z14012, Sp_208451z14019, Sp_208451z14020, Sp_208451z14034, Sp_208451z14036, Sp_208451z14041, Sp_208451z14050, Sp_208451z14053, Sp_208471z14078, Sp_208491z14141, Sp_208491z14207,
Sp_208521z14229, Sp_208521z14230, Sp_208521z14236, Sp_208521z14237, Sp_208541z14245, Sp_208551z14267, Sp_208551z14275, Sp_208551z14281, Sp_208571z14338, Sp_208571z14358, Sp_208571z14359, Sp_208571z14381, Sp_208571z14388, Sp_208571z14405, Sp_208571z14421, Sp_208571z14422, Sp_208581z14440, Sp_208581z14441, Sp_208581z14454, Sp_208581z14455, Sp_208590_fpkc, Sp_208591z14461, Sp_208591z14495, Sp_208591z14523, Sp_208591z14529,
Sp_208591z14546, Sp_208591z14547, Sp_208591z14583, Sp_208611z14603, Sp_208611z14610, Sp_208611z14613, Sp_208611z14628, Sp_208640_rmiz, Sp_208661z14641, Sp_208661z14659, Sp_208661z14662, Sp_208661z14669, Sp_208661z14682, Sp_208661z14685, Sp_208671z14695, Sp_208671z14706, Sp_208671z14707, Sp_208680_oqko, Sp_208691z14716, Sp_208691z14723, Sp_208691z14734, Sp_208691z14758, Sp_208691z14759, Sp_208691z14766, Sp_208711z14777,
Sp_208741z14832, Sp_208771z14871, Sp_208771z14877, Sp_208781z14912, Sp_208781z14923, Sp_208781z14925, Sp_208781z14926, Sp_208781z14986, Sp_208781z14997, Sp_208781z15000, Sp_208781z15020, Sp_208781z15030, Sp_208781z15045, Sp_208781z15052, Sp_208781z15055, Sp_208781z15067, Sp_208820_xizj, Sp_208821z15208, Sp_208821z15233, Sp_208821z15242, Sp_208840_zane, Sp_208851z15275, Sp_208851z15279, Sp_208851z15294, Sp_208851z15295,
Sp_208851z15296, Sp_208851z15297, Sp_208871z15310, Sp_208871z15325, Sp_208871z15336, Sp_208871z15339, Sp_208880_zaaa, Sp_208881z15341, Sp_208881z15342, Sp_208881z15347, Sp_208951z15414, Sp_208951z15425, Sp_208951z15436, Sp_208951z15447, Sp_209011z15562, Sp_209011z15563, Sp_209021z15589, Sp_209021z15595, Sp_209030_nmgc, Sp_209031z15600, Sp_209031z15606, Sp_209031z15615, Sp_209071z15671, Sp_209071z15687, Sp_209071z15689,
Sp_209071z15710, Sp_209071z15724, Sp_209081z15730, Sp_209101z15773, Sp_209101z15774, Sp_209121z15790, Sp_209121z15796, Sp_209130_udsn, Sp_209190_ifim, Sp_209201z15860, Sp_209211z15864, Sp_209211z15866, Sp_209211z15868, Sp_209211z15870, Sp_209211z15871, Sp_209211z15881, Sp_209211z15893, Sp_209211z15907, Sp_209221z15912, Sp_209221z15922, Sp_209230_dzxj, Sp_209231z15932, Sp_209250_hzzy, Sp_209261z16020, Sp_209261z16021,
Sp_209261z16029, Sp_209261z16033, Sp_209261z16035, Sp_209261z16047, Sp_209261z16068, Sp_209261z16069, Sp_209261z16075, Sp_209271z16090, Sp_209281z16115, Sp_209351z16180, Sp_209351z16182, Sp_209361z16214, Sp_209380_zysm, Sp_209410_pcum, Sp_209460_isod, Sp_209481z16259, Sp_209551z16298, Sp_209551z16300, Sp_209560_quez, Sp_209601z16360, Sp_209611z16375, Sp_209621z16381, Sp_209621z16384, Sp_209621z16392, Sp_209621z16395,
Sp_209630_oiiw, Sp_209631z16403, Sp_209631z16412, Sp_209631z16434, Sp_209631z16438, Sp_209631z16442, Sp_209641z16456, Sp_209690_axnw, Sp_209700_knks, Sp_209771z16558, Sp_209801z16568, Sp_209801z16570, Sp_209801z16577, Sp_209811z16586, Sp_209811z16587, Sp_209831z16600, Sp_209831z16601, Sp_209840_qriw, Sp_209881z16658, Sp_209881z16660, Sp_209910_xecp, Sp_209921z16683, Sp_209940_wmtn, Sp_209961z16703, Sp_209971z16712,
Sp_209980_hfny, Sp_210001z16740, Sp_210001z16750, Sp_210001z16755, Sp_210010_gnpu, Sp_210011z16775, Sp_210021z16792, Sp_210090_ekmr, Sp_210100_srge, Sp_210151z16810, Sp_210170_axph, Sp_210201z16826, Sp_210211z16841, Sp_210211z16844, Sp_210241z16863, Sp_210260_rgos, Sp_210271z16881, Sp_210271z16902, Sp_210291z16920, Sp_210291z16921, Sp_210310_jmun, Sp_210340_iqne, Sp_210351z16995, Sp_210380_kyjk, Sp_210390_xqce,
Sp_210410_kogx, Sp_210411z17032, Sp_210431z17045, Sp_210431z17052, Sp_210431z17063, Sp_210460_mmhk, Sp_210461z17088, Sp_210521z17120, Sp_210541z17145, Sp_210571z17162, Sp_210571z17170, Sp_210640_wcms, Sp_210680_ipxe, Sp_210691z17248, Sp_210701z17254, Sp_210721z17261, Sp_210831z17276, Sp_210871z17299, Sp_210950_kcrp, Sp_210951z17318, Sp_210951z17326, Sp_210951z17331, Sp_210951z17336, Sp_211001z17354, Sp_211021z17368,
Sp_211230_azog, Sp_211261z17426, Sp_211270_gghc, Sp_211310_gisw, Sp_211351z17468, Sp_211391z17504, Sp_211401z17521, Sp_211411z17534, Sp_211411z17535, Sp_211430_gehc, Sp_211521z17572, Sp_211570_odnc, Sp_211621z17633, Sp_211640_xnoi, Sp_211690_hhtg, Sp_211691z17665, Sp_211751z17682, Sp_211780_ffsx, Sp_211850_xxgd, Sp_211851z17727, Sp_211851z17738, Sp_211860_tyjn, Sp_211870_kndj, Sp_211910_pdcu, Sp_211920_fdtk,
Sp_211951z17775, Sp_211961z17784, Sp_212020_gttj, Sp_212141z17842, Sp_212161z17865, Sp_212170_uqzd, Sp_212201z17877, Sp_212240_orej, Sp_212350_uesi, Sp_212470_xogd, Sp_212480_ditt, Sp_212540_xmkr, Sp_212551z17998, Sp_212560_fsmk, Sp_212570_xmhp, Sp_212601z18031, Sp_212601z18032, Sp_212630_qfog, Sp_212660_ricj, Sp_212690_gsoc, Sp_212710_rrpr, Sp_212760_ncof, Sp_212801z18062, Sp_212801z18065, Sp_212830_ytuc,
Sp_212880_jtou, Sp_212930_kgxj, Sp_212971z18081, Sp_212980_cfsh, Sp_213040_dmaw, Sp_213051z18088, Sp_213120_jqcz, Sp_213150_huyq, Sp_213180_ukkm, Sp_213211z18107, Sp_213230_ywyi, Sp_213241z18109, Sp_213260_umnq, Sp_213610_esrh, Sp_213770_pgri, Sp_214061z18268, Sp_214440_ttxc, Sp_214741z18424, Sp_214970_hxor, Sp_215190_xoiy, Sp_215221z18491, Sp_215301z18501, Sp_215340_grry, Sp_215360_ghhm, Sp_215450_jpps,
Sp_215480_riwi, Sp_215600_dhjy, Sp_215660_sodk, Sp_215721z18544, Sp_215900_jhau, Sp_216021z18567, Sp_216071z18573, Sp_216100_jfdz, Sp_216180_qhdo, Sp_216280_feac, Sp_216440_ueke, Sp_216551z18609, Sp_216570_noah, Sp_216580_hixu, Sp_216760_egaa, Sp_216901z18617, Sp_216930_npzp, Sp_216941z18618, Sp_216990_eqpi

Regulon: Sp_005840_iyxx targets
